A KEGG organism pathway
Organism: Verrucomicrobia bacterium S94 (Prokaryotes > Bacteria > Verrucomicrobiota > unclassified Verrucomicrobia)
The steps and any description are KEGG's general ones. This genome's genes are matched to them by orthology.

## Genes
- EGM51_00520: putative colanic acid biosynthesis acetyltransferase [K03818; EC 2.3.1.-]
- EGM51_15985: hypothetical protein [K02851; EC 2.7.8.33, 2.7.8.35]
- EGM51_00510: MBOAT family protein [K19294]
- EGM51_10040: serine acetyltransferase [K00640; EC 2.3.1.30]
- EGM51_03965: polysaccharide pyruvyl transferase family protein [K13665]

Name of this pathway: Exopolysaccharide biosynthesis - Verrucomicrobia bacterium S94
KEGG pathway vbs00543
Class: Metabolism > Glycan biosynthesis and metabolism

Extracellular polysaccharides or exopolysaccharides (EPS) are diverse macromolecules synthesized by microorganisms and secreted into the surrounding environment. Major parts of biofilms for bacterial communities are formed by exopolysaccharides, such as colonic acid, alginate, Psl polysaccharide, poly-N-acetyl-glucosamine and vibrio polysaccharide. Other examples of EPSs include amylovoran and stewartan in plant-pathogenic bacteria, as well as industrially used xanthan.
